RNA biosynthesis > transcriptional regulation > transcription factor (SAP)
Brassica rapa, MapMan bin assignment (PLAZA 5.0)

Identifier: 15.5.46
Parent bin: RNA biosynthesis > transcriptional regulation

Genes assigned to this bin (1):
- BraA04t16663Z
